Phosphatidylglycerol biosynthesis in Acinetobacter stercoris

Class: Phospholipid metabolism. Proteins placed by automatic annotation (unreviewed entries).

Sub-pathway: phosphatidylglycerol from CDP-diacylglycerol
Step 2 of 2: phosphatidylglycerophosphatase (EC 3.1.3.27). Genes: pgpA (KPC_0365, A0A2U3MUS2)
  a 1,2-diacyl-sn-glycero-3-phospho-(1'-sn-glycero-3'-phosphate) + H2O = a 1,2-diacyl-sn-glycero-3-phospho-(1'-sn-glycerol) + phosphate [RHEA:33751]
